Protein biosynthesis > ribosome biogenesis > ribosome assembly > ribosomal protein arginine N-methyltransferase (PRMT3)
Sequoiadendron giganteum, MapMan bin assignment (PLAZA 5.0)

Identifier: 17.1.4.1
Parent bin: Protein biosynthesis > ribosome biogenesis > ribosome assembly

Genes assigned to this bin (1):
- SEGI_34036
